Haloferax mediterranei ATCC 33500 CGMCC 1.2087

Carbohydrate-active enzymes of this genome, by CAZy family (locus or protein name [GenBank protein]).
Taxonomy ID: 523841
Lineage: cellular organisms; Archaea; Methanobacteriati; Methanobacteriota; Stenosarchaea group; Halobacteria; Halobacteriales; Haloferacaceae; Haloferax; Haloferax mediterranei
Glycoside Hydrolases (GH) in 14 proteins; GlycosylTransferases (GT) in 24 proteins; Carbohydrate Esterases (CE) in 1 proteins; Carbohydrate-Binding Modules (CBM) in 7 proteins

GH3
  HFX_5029 (Amy6;GlyAHme) [AFK20866.1]
GH13
  HFX_0533 (Amy1) [AFK18260.1]
  HFX_1044 (Amy3) [AFK18760.1]
  HFX_1802 (Amy4) [AFK19506.1]
GH13+CBM20
  HFX_0535 (Amyp1) [AFK18262.1]
GH15
  HFX_0540 (Amy2) [AFK18267.1]
GH15+GH15
  HFX_1803 (Amy5) [AFK19507.1]
GH31
  HFX_4060 (Amyp2) [AFK20754.1]
GH77
  HFX_1774 (MalQ) [AFK19479.1]
GH97+CBM35+GH97
  HFX_6123 (Amy7) [AFK21248.1]
GT2
  HFX_1581 [AFK19287.1]
  HFX_1673 (WcaA) [AFK19379.1]
  HFX_0663 (Gtl3) (fragment) [AFK18387.2]
  HFX_0734 (WcaA) [AFK18457.2]
  HFX_0764 (DpG) [AFK18487.1]
  HFX_1580 (GtL) [AFK19286.1]
  HFX_2146 (WcaA) [AFK19835.1]
  HFX_6141 (WcaA) [AFK21265.1]
  HFX_6146 (WcaA) [AFK21270.1]
  HFX_6214 (WcaA) [AFK21338.1]
  HFX_2819 [AFK20491.1]
GT4
  HFX_1181 (Gtr-5) [AFK18894.1]
  HFX_0794 [AFK18517.1]
  HFX_1180 (Gtr-4) [AFK18893.1]
  HFX_1347 [AFK19058.1]
  HFX_1417 [AFK19127.1]
  HFX_1582 (RfaG) [AFK19288.1]
  HFX_6143 (RfaG) [AFK21267.1]
  HFX_6224 (Lpg2) [AFK21347.1]
  HFX_1587 [AFK19293.1]
  E6P09_00945 [QCQ73916.1]
GT66
  HFX_1592 (Stt3) [AFK19298.1]
GT75
  HFX_1794 [AFK19498.1]
GT81
  HFX_0717 (WcaA) [AFK18441.1]
CE14
  diacetylchitobiose deacetylase (HFX_5027;DacHme) [AFK20864.1]
CBM5
  HFX_5119 (Chia3) [AFK20954.1]
CBM5+GH18
  HFX_5038 (ChiCHme) [AFK20875.1]
  HFX_5037 (ChiBHme) [AFK20874.1]
  HFX_5039 (ChiDHme) [AFK20876.1]
  HFX_5036 (ChiAHme) [AFK20873.1]